# Rln3
Organism: Rattus norvegicus
Protein name: Relaxin-3

Receptors in cell-cell communication lists:
Gpr135 (G protein-coupled receptor 135): listed by ConnectomeDB2025; inferred from the human pair; PMID 14522968
Rxfp1 (Relaxin receptor 1): listed by ConnectomeDB2025; inferred from the human pair; PMID 12506116, 16411781
Rxfp2: listed by ConnectomeDB2025; inferred from the human pair; PMID 16411781
Rxfp3: listed by ConnectomeDB2025; inferred from the human pair; PMID 15367576, 16411781
Rxfp4: listed by ConnectomeDB2025; inferred from the human pair; PMID 14522967, 15367576